# Nitrogen metabolism - Antarcticibacterium arcticum
KEGG pathway anp00910
Organism: Antarcticibacterium arcticum (Prokaryotes > Bacteria > Bacteroidota > Antarcticibacterium)
Projected from a reference pathway through KEGG orthologs, so not all of it need apply to this organism.
Class: Metabolism > Energy metabolism

Denitrification, nitrate => nitrogen (module M00529, partly present):
Step 1: Nitrate <=> Nitrite. Reaction R00798. No gene is listed for this step.
Step 2: Nitrite => Nitric oxide. Nitric oxide + H2O + Ferricytochrome c <=> Nitrite + Ferrocytochrome c + H+ (R00783, EC 1.7.2.1). Catalysed by nitrite reductase (NO-forming): nirK (FK178_10520). Alternatively: Nitric oxide + H2O + Oxidized azurin <=> Nitrite + Reduced azurin + H+ (R00785, EC 1.7.2.1). Catalysed by nitrite reductase (NO-forming): nirK.
Step 3: Nitric oxide => Nitrous oxide. Reaction R00294. No gene is listed for this step.
Step 4: Nitrous oxide => Nitrogen. Nitrogen + 2 Ferricytochrome c + H2O <=> Nitrous oxide + 2 Ferrocytochrome c + 2 H+ (R02804, EC 1.7.2.4). Catalysed by nitrous-oxide reductase: nosZ (FK178_06250).

Further reactions:
* Ammonia => L-Glutamine. ATP + L-Glutamate + Ammonia <=> ADP + Orthophosphate + L-Glutamine (R00253, EC 6.3.1.2). Catalysed by glutamine synthetase: FK178_08955.
* L-Glutamate <=> Ammonia. L-Glutamate + NADP+ + H2O <=> 2-Oxoglutarate + Ammonia + NADPH + H+ (R00248, EC 1.4.1.4). Catalysed by glutamate dehydrogenase (NADP+): FK178_12860.
* CO2 => HCO3-. HCO3- + H+ <=> CO2 + H2O (R10092, EC 4.2.1.1). Catalysed by carbonic anhydrase: FK178_12770.
